L-isoleucine biosynthesis in Anaerocolumna cellulosilytica

Class: Amino-acid biosynthesis. Proteins placed by automatic annotation (unreviewed entries).

Sub-pathway: L-isoleucine from 2-oxobutanoate
Step 1 of 4: acetolactate synthase (EC 2.2.1.6). Genes: acsn021_23150 (A0A6S6QYC4), ilvB (acsn021_21440, A0A6S6R588), acsn021_23140 (A0A6S6R602), acsn021_33010 (A0A6S6R8U9)
  2 pyruvate + H(+) = (2S)-2-acetolactate + CO2 [RHEA:25249]
Step 2 of 4: ketol-acid reductoisomerase (NADP(+)) (EC 1.1.1.86); ketol-acid reductoisomerase [NAD(P)(+)] (EC 1.1.1.383). Genes: ilvC (acsn021_33000, A0A6S6RA51)
  (2R)-2,3-dihydroxy-3-methylbutanoate + NADP(+) = (2S)-2-acetolactate + NADPH + H(+) [RHEA:22068]
  (2R,3R)-2,3-dihydroxy-3-methylpentanoate + NADP(+) = (S)-2-ethyl-2-hydroxy-3-oxobutanoate + NADPH + H(+) [RHEA:13493]
Step 3 of 4: dihydroxy-acid dehydratase (EC 4.2.1.9). Genes: ilvD (acsn021_21430, A0A6S6QVD2)
  (2R,3R)-2,3-dihydroxy-3-methylpentanoate = (S)-3-methyl-2-oxopentanoate + H2O [RHEA:27694]
  (2R)-2,3-dihydroxy-3-methylbutanoate = 3-methyl-2-oxobutanoate + H2O [RHEA:24809]
Step 4 of 4: branched-chain-amino-acid transaminase (EC 2.6.1.42). Genes: ilvK (acsn021_34600, A0A6S6RAL3)
  L-isoleucine + 2-oxoglutarate = (S)-3-methyl-2-oxopentanoate + L-glutamate [RHEA:24801]
  L-leucine + 2-oxoglutarate = 4-methyl-2-oxopentanoate + L-glutamate [RHEA:18321]
  L-valine + 2-oxoglutarate = 3-methyl-2-oxobutanoate + L-glutamate [RHEA:24813]
